2093857.46 (emmamglass/ProbioticsAndWomensHealth): Methane metabolism
Organism: Dysosmobacter welbionis
6 reactions and 9 genes.
The model file names no subsystems; reactions are grouped by the subsystem or pathway that their identifiers have in BiGG, VMH, KEGG or MetaCyc, so a group may be only a fragment of its pathway.
Gene identifiers with a prefix, such as obj:EIO64_00760, appear to be sequence matches in KEGG and can belong to other species.

reaction | equation | compartment | EC | gene rule | PMID
rxn15964_c: 5,10-methylenetetrahydromethanopterin:glycine hydroxymethyltransferase | H4MPT + L-Serine <=> 5,10-Methylenetetrahydromethanopterin + H2O + Glycine | cytosol | 2.1.2.-, 2.1.2.1 | obj:EIO64_00760 | -
rxn07849_c: rxn07849 | Formylmethanofuran + H2O <=> Methanofuran + Formate | cytosol | 1.2.99.5 | doa:AXF15_11390 or harc:HARCEL1_00445 | -
rxn33750_c: Formate dehydrogenase (NADP+) | NADP + Formate => NADPH + CO2 | cytosol | 1.17.1.10, 1.2.1.43 | psel:GM415_12865 | -
rxn34257_c: Phosphofructokinase | ATP + D-fructose-6-phosphate <=> D-fructose-1,6-bisphosphate + ADP + H+ | cytosol | 2.7.1.11 | obj:EIO64_00255 | -
rxn31335_c: Fructose-Bisphosphate Aldolase, Putative | Glycerone-phosphate + Glyceraldehyde3-phosphate <=> D-fructose-1,6-bisphosphate | cytosol | 4.1.2.13 | dov:DSCO28_33870 or obj:EIO64_00250 or obj:EIO64_11185 | -
rxn16235_c: (2S)-Lactyl-2-Diphospho-5'-Guanosine:7,8-Didemethyl-8-Hydroxy-5-Deazariboflavin Lactylphosphotransferase | 7,8-didemethyl-8-hydroxy-5-deazariboflavin + lactyl-(2)-diphospho-(5')-guanosine => 10-[(2S,3S,4R)-5-{[(1S)-1-carboxylatoethyl phosphonato]oxy}-2,3,4-trihydroxypentyl]-8-hydroxy- 2,4-dioxo-2H,3H,4H,10H-pyrimido[4,5-b]quinolin-3-ide + H+ + GMP | cytosol | 2.7.8.28 | nin:NADRNF5_1524 | -

Genes: obj:EIO64_00760, doa:AXF15_11390, harc:HARCEL1_00445, obj:EIO64_00255, dov:DSCO28_33870, obj:EIO64_00250, obj:EIO64_11185, psel:GM415_12865, nin:NADRNF5_1524